# RNA biosynthesis > transcriptional regulation > transcriptional repression > transcriptional repressor (NF-X1)

Organism: Marchantia polymorpha
Source: MapMan bin assignment (PLAZA 5.0)

Genes assigned to this bin (2):
- Mapoly0036s0109
- Mapoly0154s0047

Identifier: 15.5.51.5
Parent bin: RNA biosynthesis > transcriptional regulation > transcriptional repression
